Clusters of the STRING functional association network
Organism: Dinothrombium tinctorium
Each line gives the genes, then the name.

B4U79_00666 (1:4-alpha-glucan-branching enzyme-like protein); B4U79_06871 (Phosphoacetylglucosamine mutase); B4U79_05829 (UDP-glucuronic acid decarboxylase 1-like protein); B4U79_17460 (Glycoside hydrolase-like protein); B4U79_11228 (N-acetylgalactosamine kinase-like protein); B4U79_08082 (GDP-L-fucose synthase-like protein); B4U79_01174 (GDP-mannose 4:6 dehydratase-like protein); B4U79_03191 (UDP-glucose 4-epimerase); B4U79_08370 (UDP-N-acetylhexosamine pyrophosphorylase-like isoform X2); B4U79_03421 (Uncharacterized protein); B4U79_08297 (Chitobiosyldiphosphodolichol beta-mannosyltransferase-like protein); B4U79_00181 (Phosphomannomutase); B4U79_13891 (Mannose-1-phosphate guanyltransferase alpha-A-like protein); B4U79_10157 (Glycogenin-1-like protein); B4U79_03861 (Glycogenin-1-like protein); B4U79_03973 (Alpha-1,4 glucan phosphorylase); B4U79_01143 (Galactose-1-phosphate uridylyltransferase-like isoform X2); B4U79_13508 (Galactose-1-phosphate uridylyltransferase); B4U79_16447 (Uncharacterized protein); B4U79_16389 (Cellulase domain-containing protein); B4U79_05106 (NTP_transferase domain-containing protein); B4U79_12946 (Glycogenin-1-like protein); B4U79_00738 (Uncharacterized protein); B4U79_03532 (Glycogen debranching enzyme-like isoform X3); B4U79_00682 (UTP--glucose-1-phosphate uridylyltransferase); B4U79_10873 (Glycogen [starch] synthase); B4U79_17525 (Cellulase domain-containing protein); B4U79_04932 (Alpha-1:3/1:6-mannosyltransferase ALG2-like protein); B4U79_04961 (Peritrophin-like protein); B4U79_14985 (Peritrophin-like protein); B4U79_05499 (Glycoside hydrolase-like protein); B4U79_12749 (UDP-glucose 6-dehydrogenase); B4U79_15125 (Phosphoglucomutase-like protein) -> Mixed, incl. Galactose catabolism, and Glycogen metabolism
B4U79_00666 (1:4-alpha-glucan-branching enzyme-like protein); B4U79_06871 (Phosphoacetylglucosamine mutase); B4U79_05829 (UDP-glucuronic acid decarboxylase 1-like protein); B4U79_17460 (Glycoside hydrolase-like protein); B4U79_08082 (GDP-L-fucose synthase-like protein); B4U79_01174 (GDP-mannose 4:6 dehydratase-like protein); B4U79_08370 (UDP-N-acetylhexosamine pyrophosphorylase-like isoform X2); B4U79_08297 (Chitobiosyldiphosphodolichol beta-mannosyltransferase-like protein); B4U79_00181 (Phosphomannomutase); B4U79_13891 (Mannose-1-phosphate guanyltransferase alpha-A-like protein); B4U79_10157 (Glycogenin-1-like protein); B4U79_03861 (Glycogenin-1-like protein); B4U79_03973 (Alpha-1,4 glucan phosphorylase); B4U79_16447 (Uncharacterized protein); B4U79_05106 (NTP_transferase domain-containing protein); B4U79_12946 (Glycogenin-1-like protein); B4U79_03532 (Glycogen debranching enzyme-like isoform X3); B4U79_00682 (UTP--glucose-1-phosphate uridylyltransferase); B4U79_10873 (Glycogen [starch] synthase); B4U79_04932 (Alpha-1:3/1:6-mannosyltransferase ALG2-like protein); B4U79_05499 (Glycoside hydrolase-like protein); B4U79_12749 (UDP-glucose 6-dehydrogenase); B4U79_15125 (Phosphoglucomutase-like protein) -> Glycogen metabolism, and Nucleotide-sugar biosynthetic process
B4U79_00666 (1:4-alpha-glucan-branching enzyme-like protein); B4U79_17460 (Glycoside hydrolase-like protein); B4U79_10157 (Glycogenin-1-like protein); B4U79_03861 (Glycogenin-1-like protein); B4U79_03973 (Alpha-1,4 glucan phosphorylase); B4U79_16447 (Uncharacterized protein); B4U79_12946 (Glycogenin-1-like protein); B4U79_03532 (Glycogen debranching enzyme-like isoform X3); B4U79_00682 (UTP--glucose-1-phosphate uridylyltransferase); B4U79_10873 (Glycogen [starch] synthase); B4U79_05499 (Glycoside hydrolase-like protein); B4U79_15125 (Phosphoglucomutase-like protein) -> Glycogen metabolism
B4U79_00666 (1:4-alpha-glucan-branching enzyme-like protein); B4U79_03973 (Alpha-1,4 glucan phosphorylase); B4U79_00682 (UTP--glucose-1-phosphate uridylyltransferase); B4U79_10873 (Glycogen [starch] synthase); B4U79_15125 (Phosphoglucomutase-like protein) -> Glycogen synthesis
B4U79_06871 (Phosphoacetylglucosamine mutase); B4U79_05829 (UDP-glucuronic acid decarboxylase 1-like protein); B4U79_08082 (GDP-L-fucose synthase-like protein); B4U79_01174 (GDP-mannose 4:6 dehydratase-like protein); B4U79_08370 (UDP-N-acetylhexosamine pyrophosphorylase-like isoform X2); B4U79_08297 (Chitobiosyldiphosphodolichol beta-mannosyltransferase-like protein); B4U79_00181 (Phosphomannomutase); B4U79_13891 (Mannose-1-phosphate guanyltransferase alpha-A-like protein); B4U79_05106 (NTP_transferase domain-containing protein); B4U79_04932 (Alpha-1:3/1:6-mannosyltransferase ALG2-like protein); B4U79_12749 (UDP-glucose 6-dehydrogenase) -> Nucleotide-sugar biosynthetic process, and Glycosyl transferases group 1
B4U79_08297 (Chitobiosyldiphosphodolichol beta-mannosyltransferase-like protein); B4U79_00181 (Phosphomannomutase); B4U79_13891 (Mannose-1-phosphate guanyltransferase alpha-A-like protein); B4U79_05106 (NTP_transferase domain-containing protein); B4U79_04932 (Alpha-1:3/1:6-mannosyltransferase ALG2-like protein) -> Synthesis of GDP-mannose, and Glycosyl transferases group 1
B4U79_11228 (N-acetylgalactosamine kinase-like protein); B4U79_03191 (UDP-glucose 4-epimerase); B4U79_03421 (Uncharacterized protein); B4U79_01143 (Galactose-1-phosphate uridylyltransferase-like isoform X2); B4U79_13508 (Galactose-1-phosphate uridylyltransferase); B4U79_00738 (Uncharacterized protein) -> Galactose catabolic process
B4U79_05481 (Potassium voltage-gated channel protein eag-like protein); B4U79_12803 (Calmodulin-like protein 3); B4U79_03226 (CAMK2D protein-like protein); B4U79_07387 (Calmodulin-A-like protein); B4U79_06878 (Potassium voltage-gated channel protein eag-like protein) -> Positive regulation of voltage-gated potassium channel activity, and Peptidyl-threonine autophosphorylation
B4U79_04157 (Aldose reductase-like protein); B4U79_10880 (ATP-binding cassette sub-family D member 3-like protein); B4U79_12900 (Sorbitol dehydrogenase-like protein 2); B4U79_09681 (L-galactose dehydrogenase-like protein); B4U79_01372 (L-gulonolactone oxidase-like protein); B4U79_02970 (1:5-anhydro-D-fructose reductase-like protein); B4U79_14459 (L-xylulose reductase-like protein); B4U79_00388 (Sulphotransf domain-containing protein); B4U79_03864 (Inositol 2-dehydrogenase-like protein); B4U79_16650 (Glutathione S-transferase omega-1-like protein); B4U79_06179 (Aldose reductase-like protein); B4U79_17642 (Stf0 sulfotransferase-like protein); B4U79_00601 (Inositol 2-dehydrogenase-like protein); B4U79_02958 (L-galactose dehydrogenase-like protein); B4U79_02808 (Aldo-keto reductase-like protein); B4U79_02752 (Short-chain dehydrogenase-like protein); B4U79_00807 (Trans-1:2-dihydrobenzene-1:2-diol dehydrogenase-like protein); B4U79_13660 (Regucalcin-like protein); B4U79_04696 (Mitochondrial enolase superfamily member 1-like isoform X2); B4U79_03345 (Methylmalonic aciduria and homocystinuria type D-like protein); B4U79_01339 (Aldose reductase-like protein); B4U79_05101 (Sorbitol dehydrogenase-like isoform X2); B4U79_05686 (Aldo_ket_red domain-containing protein); B4U79_05685 (L-galactose dehydrogenase-like protein); B4U79_05018 (Inositol oxygenase-like protein); B4U79_05555 (L-xylulose reductase-like protein); B4U79_08749 (Inositol 2-dehydrogenase-like protein); B4U79_03645 (Inositol 2-dehydrogenase-like protein); B4U79_01781 (L-galactose dehydrogenase-like isoform X1); B4U79_01782 (Aldo_ket_red domain-containing protein); B4U79_14646 (Aldo_ket_red domain-containing protein); B4U79_04120 (Uncharacterized protein); B4U79_01519 (Uncharacterized protein); B4U79_17542 (Dihydrodipicolinate synthase-like protein); B4U79_17515 (Sepiapterin reductase-like protein); B4U79_11258 (Alcohol dehydrogenase [NADP(+)] A-like protein); B4U79_15502 (Aldo-keto reductase-like protein); B4U79_13659 (Regucalcin-like protein); B4U79_05764 (Methionine synthase reductase-like protein); B4U79_04806 (Putative oxidoreductase-like protein); B4U79_11634 (Putative lysosomal cobalamin transporter-like protein); B4U79_04191 (Carbonyl reductase [NADPH] 1-like protein) -> Mixed, incl. Aldo/keto reductase family, and Gfo/Idh/MocA-like oxidoreductase, C-terminal
B4U79_04157 (Aldose reductase-like protein); B4U79_12900 (Sorbitol dehydrogenase-like protein 2); B4U79_09681 (L-galactose dehydrogenase-like protein); B4U79_01372 (L-gulonolactone oxidase-like protein); B4U79_02970 (1:5-anhydro-D-fructose reductase-like protein); B4U79_14459 (L-xylulose reductase-like protein); B4U79_00388 (Sulphotransf domain-containing protein); B4U79_03864 (Inositol 2-dehydrogenase-like protein); B4U79_16650 (Glutathione S-transferase omega-1-like protein); B4U79_06179 (Aldose reductase-like protein); B4U79_17642 (Stf0 sulfotransferase-like protein); B4U79_00601 (Inositol 2-dehydrogenase-like protein); B4U79_02958 (L-galactose dehydrogenase-like protein); B4U79_02808 (Aldo-keto reductase-like protein); B4U79_02752 (Short-chain dehydrogenase-like protein); B4U79_00807 (Trans-1:2-dihydrobenzene-1:2-diol dehydrogenase-like protein); B4U79_13660 (Regucalcin-like protein); B4U79_04696 (Mitochondrial enolase superfamily member 1-like isoform X2); B4U79_01339 (Aldose reductase-like protein); B4U79_05101 (Sorbitol dehydrogenase-like isoform X2); B4U79_05686 (Aldo_ket_red domain-containing protein); B4U79_05685 (L-galactose dehydrogenase-like protein); B4U79_05018 (Inositol oxygenase-like protein); B4U79_05555 (L-xylulose reductase-like protein); B4U79_08749 (Inositol 2-dehydrogenase-like protein); B4U79_03645 (Inositol 2-dehydrogenase-like protein); B4U79_01781 (L-galactose dehydrogenase-like isoform X1); B4U79_01782 (Aldo_ket_red domain-containing protein); B4U79_14646 (Aldo_ket_red domain-containing protein); B4U79_04120 (Uncharacterized protein); B4U79_01519 (Uncharacterized protein); B4U79_17542 (Dihydrodipicolinate synthase-like protein); B4U79_17515 (Sepiapterin reductase-like protein); B4U79_11258 (Alcohol dehydrogenase [NADP(+)] A-like protein); B4U79_15502 (Aldo-keto reductase-like protein); B4U79_13659 (Regucalcin-like protein); B4U79_04191 (Carbonyl reductase [NADPH] 1-like protein) -> Mixed, incl. Aldo/keto reductase family, and Gfo/Idh/MocA-like oxidoreductase, C-terminal
B4U79_04157 (Aldose reductase-like protein); B4U79_12900 (Sorbitol dehydrogenase-like protein 2); B4U79_09681 (L-galactose dehydrogenase-like protein); B4U79_02970 (1:5-anhydro-D-fructose reductase-like protein); B4U79_14459 (L-xylulose reductase-like protein); B4U79_00388 (Sulphotransf domain-containing protein); B4U79_16650 (Glutathione S-transferase omega-1-like protein); B4U79_06179 (Aldose reductase-like protein); B4U79_02958 (L-galactose dehydrogenase-like protein); B4U79_02808 (Aldo-keto reductase-like protein); B4U79_00807 (Trans-1:2-dihydrobenzene-1:2-diol dehydrogenase-like protein); B4U79_04696 (Mitochondrial enolase superfamily member 1-like isoform X2); B4U79_01339 (Aldose reductase-like protein); B4U79_05101 (Sorbitol dehydrogenase-like isoform X2); B4U79_05686 (Aldo_ket_red domain-containing protein); B4U79_05685 (L-galactose dehydrogenase-like protein); B4U79_05555 (L-xylulose reductase-like protein); B4U79_01781 (L-galactose dehydrogenase-like isoform X1); B4U79_01782 (Aldo_ket_red domain-containing protein); B4U79_14646 (Aldo_ket_red domain-containing protein); B4U79_01519 (Uncharacterized protein); B4U79_17542 (Dihydrodipicolinate synthase-like protein); B4U79_17515 (Sepiapterin reductase-like protein); B4U79_11258 (Alcohol dehydrogenase [NADP(+)] A-like protein); B4U79_15502 (Aldo-keto reductase-like protein); B4U79_04191 (Carbonyl reductase [NADPH] 1-like protein) -> Aldo/keto reductase family, and Formation of xylulose-5-phosphate
B4U79_04157 (Aldose reductase-like protein); B4U79_09681 (L-galactose dehydrogenase-like protein); B4U79_02970 (1:5-anhydro-D-fructose reductase-like protein); B4U79_00388 (Sulphotransf domain-containing protein); B4U79_06179 (Aldose reductase-like protein); B4U79_02958 (L-galactose dehydrogenase-like protein); B4U79_00807 (Trans-1:2-dihydrobenzene-1:2-diol dehydrogenase-like protein); B4U79_04696 (Mitochondrial enolase superfamily member 1-like isoform X2); B4U79_05686 (Aldo_ket_red domain-containing protein); B4U79_05685 (L-galactose dehydrogenase-like protein); B4U79_01781 (L-galactose dehydrogenase-like isoform X1); B4U79_01782 (Aldo_ket_red domain-containing protein); B4U79_01519 (Uncharacterized protein); B4U79_17542 (Dihydrodipicolinate synthase-like protein); B4U79_11258 (Alcohol dehydrogenase [NADP(+)] A-like protein); B4U79_15502 (Aldo-keto reductase-like protein) -> Aldo/keto reductase family, and DegT/DnrJ/EryC1/StrS aminotransferase
B4U79_04157 (Aldose reductase-like protein); B4U79_00807 (Trans-1:2-dihydrobenzene-1:2-diol dehydrogenase-like protein); B4U79_04696 (Mitochondrial enolase superfamily member 1-like isoform X2); B4U79_05685 (L-galactose dehydrogenase-like protein); B4U79_17542 (Dihydrodipicolinate synthase-like protein); B4U79_11258 (Alcohol dehydrogenase [NADP(+)] A-like protein) -> Aldo/keto reductase family, and Enolase-like, N-terminal
B4U79_02970 (1:5-anhydro-D-fructose reductase-like protein); B4U79_00388 (Sulphotransf domain-containing protein); B4U79_02958 (L-galactose dehydrogenase-like protein); B4U79_05686 (Aldo_ket_red domain-containing protein); B4U79_01782 (Aldo_ket_red domain-containing protein); B4U79_01519 (Uncharacterized protein) -> DegT/DnrJ/EryC1/StrS aminotransferase, and Lactone metabolic process
B4U79_12900 (Sorbitol dehydrogenase-like protein 2); B4U79_14459 (L-xylulose reductase-like protein); B4U79_02808 (Aldo-keto reductase-like protein); B4U79_05101 (Sorbitol dehydrogenase-like isoform X2); B4U79_05555 (L-xylulose reductase-like protein); B4U79_14646 (Aldo_ket_red domain-containing protein) -> Formation of xylulose-5-phosphate, and Aldo/keto reductase, conserved site
B4U79_01372 (L-gulonolactone oxidase-like protein); B4U79_03864 (Inositol 2-dehydrogenase-like protein); B4U79_17642 (Stf0 sulfotransferase-like protein); B4U79_00601 (Inositol 2-dehydrogenase-like protein); B4U79_02752 (Short-chain dehydrogenase-like protein); B4U79_13660 (Regucalcin-like protein); B4U79_05018 (Inositol oxygenase-like protein); B4U79_08749 (Inositol 2-dehydrogenase-like protein); B4U79_03645 (Inositol 2-dehydrogenase-like protein); B4U79_04120 (Uncharacterized protein); B4U79_13659 (Regucalcin-like protein) -> Oxidoreductase family, C-terminal alpha/beta domain, and L-ascorbic acid metabolic process
B4U79_01372 (L-gulonolactone oxidase-like protein); B4U79_03864 (Inositol 2-dehydrogenase-like protein); B4U79_13660 (Regucalcin-like protein); B4U79_08749 (Inositol 2-dehydrogenase-like protein); B4U79_13659 (Regucalcin-like protein) -> L-ascorbic acid metabolic process, and Oxidoreductase family, C-terminal alpha/beta domain
B4U79_10880 (ATP-binding cassette sub-family D member 3-like protein); B4U79_03345 (Methylmalonic aciduria and homocystinuria type D-like protein); B4U79_05764 (Methionine synthase reductase-like protein); B4U79_04806 (Putative oxidoreductase-like protein); B4U79_11634 (Putative lysosomal cobalamin transporter-like protein) -> Cobalamin (Cbl) metabolism, and Fatty acid transmembrane transport
B4U79_03213 (Uncharacterized protein); B4U79_08344 (Inositol monophosphatase 3-like protein); B4U79_14005 (Inositol-3-phosphate synthase 1-A-like protein); B4U79_08590 (Inositol-3-phosphate synthase 1-A-like protein); B4U79_06062 (Inositol-3-phosphate synthase 1-A-like protein); B4U79_00523 (Inositol-1-monophosphatase); B4U79_01336 (Bisphosphate nucleotidase 1-like protein); B4U79_14996 (Bifunctional 3); B4U79_06028 (Inositol-3-phosphate synthase 1-A-like protein); B4U79_03531 (Uncharacterized protein); B4U79_05693 (Uncharacterized protein); B4U79_00111 (PAPS_reduct domain-containing protein); B4U79_15273 (Adenylsulfate kinase-like protein) -> Inositol biosynthetic process, and Inositol monophosphatase-like
B4U79_08344 (Inositol monophosphatase 3-like protein); B4U79_01336 (Bisphosphate nucleotidase 1-like protein); B4U79_14996 (Bifunctional 3); B4U79_00111 (PAPS_reduct domain-containing protein); B4U79_15273 (Adenylsulfate kinase-like protein) -> PUA-like domain, and Inositol monophosphatase-like
B4U79_03213 (Uncharacterized protein); B4U79_14005 (Inositol-3-phosphate synthase 1-A-like protein); B4U79_06062 (Inositol-3-phosphate synthase 1-A-like protein); B4U79_06028 (Inositol-3-phosphate synthase 1-A-like protein); B4U79_03531 (Uncharacterized protein); B4U79_05693 (Uncharacterized protein) -> Inositol biosynthetic process
B4U79_08112 (Uncharacterized protein); B4U79_03549 (Death-associated protein kinase 1-like protein); B4U79_00705 (Myosin light chain kinase: smooth muscle-like protein); B4U79_03548 (Death-associated protein kinase 1-like protein); B4U79_05571 (Uncharacterized protein) -> Caspase activation via extrinsic apoptotic signalling pathway, and Myosin VI complex
B4U79_06084 (5-demethoxyubiquinone hydroxylase, mitochondrial); B4U79_12258 (2-amino-3-carboxymuconate-6-semialdehyde decarboxylase); B4U79_00760 (Hormone-sensitive lipase-like isoform X2); B4U79_16388 (Hormone-sensitive lipase-like protein); B4U79_04955 (Dimethylaniline monooxygenase [N-oxide-forming] 5-like protein); B4U79_14856 (Hormone-sensitive lipase-like isoform X2); B4U79_13741 (Ubiquinone biosynthesis monooxygenase COQ6-like protein); B4U79_02305 (AarF domain-containing protein kinase 4-like isoform X2); B4U79_14228 (3-hydroxyanthranilate 3:4-dioxygenase-like protein); B4U79_02922 (Ubiquinone biosynthesis protein COQ4 homolog, mitochondrial); B4U79_03949 (Hormone-sensitive lipase-like isoform X1); B4U79_17552 (Catalase-like protein); B4U79_05346 (Kynureninase-like isoform X2); B4U79_08583 (Flavin-containing monooxygenase); B4U79_05069 (VWFA domain-containing protein); B4U79_01667 (Tryptophan 2,3-dioxygenase); B4U79_02973 (Kynurenine 3-monooxygenase); B4U79_06873 (Coenzyme Q-binding protein COQ10 B: mitochondrial-like isoform X3); B4U79_14912 (Putative cytosolic oligopeptidase A-like protein); B4U79_10085 (Putative aarF domain-containing protein kinase 1-like protein); B4U79_06083 (SAM-dependent methyltransferase-like protein); B4U79_01578 (AarF domain-containing protein kinase 4-like protein); B4U79_03856 (Complement component 1 Q subcomponent-binding protein-like protein); B4U79_16539 (Hormone-sensitive lipase-like isoform X2); B4U79_02077 (Kynureninase-like isoform X2); B4U79_06971 (Kynureninase); B4U79_16455 (Hormone-sensitive lipase-like protein); B4U79_12241 (Kynurenine--oxoglutarate transaminase 3-like protein); B4U79_00138 (Serine/threonine-protein kinase haspin-like protein); B4U79_02587 (2-methoxy-6-polyprenyl-1,4-benzoquinol methylase, mitochondrial); B4U79_08825 (Ubiquinone biosynthesis O-methyltransferase-like protein); B4U79_08042 (Dimethylaniline monooxygenase [N-oxide-forming]); B4U79_02166 (Flavin-containing monooxygenase FMO GS-OX-like 2); B4U79_09270 (Coenzyme Q-binding protein COQ10 B: mitochondrial-like isoform X3); B4U79_07111 (Hormone-sensitive lipase-like protein); B4U79_17385 (Hormone-sensitive lipase-like protein); B4U79_15144 (3-hydroxyanthranilate 3,4-dioxygenase); B4U79_14345 (Flavin-containing monooxygenase) -> Mixed, incl. Cellular ketone metabolic process, and Sterol esterase activity
B4U79_12258 (2-amino-3-carboxymuconate-6-semialdehyde decarboxylase); B4U79_00760 (Hormone-sensitive lipase-like isoform X2); B4U79_16388 (Hormone-sensitive lipase-like protein); B4U79_04955 (Dimethylaniline monooxygenase [N-oxide-forming] 5-like protein); B4U79_14856 (Hormone-sensitive lipase-like isoform X2); B4U79_14228 (3-hydroxyanthranilate 3:4-dioxygenase-like protein); B4U79_03949 (Hormone-sensitive lipase-like isoform X1); B4U79_17552 (Catalase-like protein); B4U79_05346 (Kynureninase-like isoform X2); B4U79_08583 (Flavin-containing monooxygenase); B4U79_05069 (VWFA domain-containing protein); B4U79_01667 (Tryptophan 2,3-dioxygenase); B4U79_02973 (Kynurenine 3-monooxygenase); B4U79_14912 (Putative cytosolic oligopeptidase A-like protein); B4U79_03856 (Complement component 1 Q subcomponent-binding protein-like protein); B4U79_16539 (Hormone-sensitive lipase-like isoform X2); B4U79_02077 (Kynureninase-like isoform X2); B4U79_06971 (Kynureninase); B4U79_16455 (Hormone-sensitive lipase-like protein); B4U79_12241 (Kynurenine--oxoglutarate transaminase 3-like protein); B4U79_00138 (Serine/threonine-protein kinase haspin-like protein); B4U79_08042 (Dimethylaniline monooxygenase [N-oxide-forming]); B4U79_02166 (Flavin-containing monooxygenase FMO GS-OX-like 2); B4U79_07111 (Hormone-sensitive lipase-like protein); B4U79_17385 (Hormone-sensitive lipase-like protein); B4U79_15144 (3-hydroxyanthranilate 3,4-dioxygenase); B4U79_14345 (Flavin-containing monooxygenase) -> Mixed, incl. Benzene-containing compound metabolic process, and Sterol esterase activity
B4U79_00760 (Hormone-sensitive lipase-like isoform X2); B4U79_04955 (Dimethylaniline monooxygenase [N-oxide-forming] 5-like protein); B4U79_14856 (Hormone-sensitive lipase-like isoform X2); B4U79_03949 (Hormone-sensitive lipase-like isoform X1); B4U79_08583 (Flavin-containing monooxygenase); B4U79_05069 (VWFA domain-containing protein); B4U79_14912 (Putative cytosolic oligopeptidase A-like protein); B4U79_03856 (Complement component 1 Q subcomponent-binding protein-like protein); B4U79_16455 (Hormone-sensitive lipase-like protein); B4U79_00138 (Serine/threonine-protein kinase haspin-like protein); B4U79_02166 (Flavin-containing monooxygenase FMO GS-OX-like 2); B4U79_07111 (Hormone-sensitive lipase-like protein); B4U79_17385 (Hormone-sensitive lipase-like protein); B4U79_14345 (Flavin-containing monooxygenase) -> Sterol esterase activity, and Flavin monooxygenase-like
B4U79_04955 (Dimethylaniline monooxygenase [N-oxide-forming] 5-like protein); B4U79_03949 (Hormone-sensitive lipase-like isoform X1); B4U79_08583 (Flavin-containing monooxygenase); B4U79_14912 (Putative cytosolic oligopeptidase A-like protein); B4U79_03856 (Complement component 1 Q subcomponent-binding protein-like protein); B4U79_16455 (Hormone-sensitive lipase-like protein); B4U79_00138 (Serine/threonine-protein kinase haspin-like protein); B4U79_17385 (Hormone-sensitive lipase-like protein) -> Flavin-binding monooxygenase-like, and Alpha/beta hydrolase fold
B4U79_12258 (2-amino-3-carboxymuconate-6-semialdehyde decarboxylase); B4U79_14228 (3-hydroxyanthranilate 3:4-dioxygenase-like protein); B4U79_17552 (Catalase-like protein); B4U79_05346 (Kynureninase-like isoform X2); B4U79_01667 (Tryptophan 2,3-dioxygenase); B4U79_02973 (Kynurenine 3-monooxygenase); B4U79_02077 (Kynureninase-like isoform X2); B4U79_06971 (Kynureninase); B4U79_12241 (Kynurenine--oxoglutarate transaminase 3-like protein); B4U79_15144 (3-hydroxyanthranilate 3,4-dioxygenase) -> Tryptophan catabolic process, and Kynurenine aminotransferase activity
B4U79_01667 (Tryptophan 2,3-dioxygenase); B4U79_02973 (Kynurenine 3-monooxygenase); B4U79_02077 (Kynureninase-like isoform X2); B4U79_06971 (Kynureninase); B4U79_12241 (Kynurenine--oxoglutarate transaminase 3-like protein) -> Kynurenine metabolic process
B4U79_06084 (5-demethoxyubiquinone hydroxylase, mitochondrial); B4U79_13741 (Ubiquinone biosynthesis monooxygenase COQ6-like protein); B4U79_02305 (AarF domain-containing protein kinase 4-like isoform X2); B4U79_02922 (Ubiquinone biosynthesis protein COQ4 homolog, mitochondrial); B4U79_06873 (Coenzyme Q-binding protein COQ10 B: mitochondrial-like isoform X3); B4U79_10085 (Putative aarF domain-containing protein kinase 1-like protein); B4U79_06083 (SAM-dependent methyltransferase-like protein); B4U79_01578 (AarF domain-containing protein kinase 4-like protein); B4U79_02587 (2-methoxy-6-polyprenyl-1,4-benzoquinol methylase, mitochondrial); B4U79_08825 (Ubiquinone biosynthesis O-methyltransferase-like protein) -> Ubiquinone metabolic process
B4U79_06084 (5-demethoxyubiquinone hydroxylase, mitochondrial); B4U79_13741 (Ubiquinone biosynthesis monooxygenase COQ6-like protein); B4U79_01578 (AarF domain-containing protein kinase 4-like protein); B4U79_02587 (2-methoxy-6-polyprenyl-1,4-benzoquinol methylase, mitochondrial); B4U79_08825 (Ubiquinone biosynthesis O-methyltransferase-like protein) -> Quinone cofactor methyltransferase activity, and FAD-binding domain
